Pathway: Biotin metabolism - Macrobrachium rosenbergii (giant freshwater prawn)
KEGG pathway mrj00780
Organism: Macrobrachium rosenbergii (giant freshwater prawn) (Eukaryotes > Animals > other Arthropods > Crustaceans)
The steps and any description are KEGG's general ones. This genome's genes are matched to them by orthology.
Only part of this genome's gene assignments is listed here.
Class: Metabolism > Metabolism of cofactors and vitamins

Biotin (vitamin H or vitamin B7) is the essential cofactor of biotin-dependent carboxylases, such as pyruvate carboxylase and acetyl-CoA carboxylase. Mammals cannot synthesize biotin, while in bacteria, fungi, and plants it is synthesized from pimelate thioester through different pathways. In E. coli and many organisms, pimelate thioester is derived from malonyl-ACP. The pathway starts with the methylation to malonyl-ACP methyl ester, followed by the fatty acid chain elongation cycle to form pimeloyl-ACP methyl ester, which is then demethylated to form pimeloyl-ACP. Pimeloyl-ACP is converted to biotin through the final four steps in the biotin bicyclic ring assembly, which are conserved among biotin-producing organisms. In B. subtilis, biotin is derived from pimeloyl-ACP formed by oxidative cleavage of long-chain acyl-ACPs. Some bacteria synthesize biotin from pimeloyl-CoA derived from pimelate. Biotin is covalently attached to biotin-dependent carboxylase by biotin protein ligase, also known as holocarboxylase synthase in mammals, to form an active holocarboxylase. After degradation of the biotinylated carboxylase into biocytin, it is further degraded by biotinidase to release free biotin, which is recycled in holocarboxylase synthesis. Biotin is catabolized by beta-oxidation of the valeric acid side chain or oxidation of sulfur in the heterocyclic ring.

Reactions
Malonyl-[acp] methyl ester => 3-Ketoglutaryl-[acp] methyl ester. Malonyl-[acp] methyl ester + Malonyl-[acyl-carrier protein] <=> 3-Ketoglutaryl-[acp] methyl ester + CO2 + Acyl-carrier protein (R10115, EC 2.3.1.179). Catalysed by 3-oxoacyl-[acyl-carrier-protein] synthase II: 136831539.
Glutaryl-[acp] methyl ester => 3-Ketopimeloyl-[acp] methyl ester. Glutaryl-[acp] methyl ester + Malonyl-[acyl-carrier protein] <=> 3-Ketopimeloyl-[acp] methyl ester + CO2 + Acyl-carrier protein (R10119, EC 2.3.1.179). Catalysed by 3-oxoacyl-[acyl-carrier-protein] synthase II: 136831539.
